MapMan bin: Phytohormone action > jasmonic acid > biosynthesis
Species: Chara braunii
Database: MapMan bin assignment (PLAZA 5.0)
Identifier: 11.7.1
Parent bin: Phytohormone action > jasmonic acid
Child terms with annotated genes: Phytohormone action > jasmonic acid > biosynthesis > oxophytodienoate export protein (JASSY) (1)

Phytohormone action > jasmonic acid > biosynthesis > oxophytodienoate export protein (JASSY) (1):
CBR_g38945
